# Thhalv10028783m.g targets

Organism: Eutrema salsugineum
Source: PlantRegMap
Method: promoter scan with the factor's binding motif, no further support

Genes with the motif in their promoter (199):
Thhalv10000007m.g, Thhalv10000112m.g, Thhalv10000132m.g, Thhalv10000307m.g, Thhalv10000635m.g, Thhalv10000658m.g, Thhalv10000726m.g, Thhalv10000859m.g, Thhalv10000990m.g, Thhalv10001122m.g, Thhalv10001640m.g, Thhalv10001766m.g, Thhalv10001847m.g, Thhalv10002013m.g, Thhalv10002036m.g, Thhalv10002102m.g, Thhalv10002106m.g, Thhalv10002175m.g, Thhalv10002248m.g, Thhalv10002302m.g, Thhalv10002317m.g, Thhalv10002449m.g, Thhalv10002620m.g, Thhalv10002791m.g, Thhalv10002809m.g,
Thhalv10003063m.g, Thhalv10003072m.g, Thhalv10003156m.g, Thhalv10003157m.g, Thhalv10003435m.g, Thhalv10003466m.g, Thhalv10003467m.g, Thhalv10003900m.g, Thhalv10003933m.g, Thhalv10004159m.g, Thhalv10004595m.g, Thhalv10004703m.g, Thhalv10004975m.g, Thhalv10005039m.g, Thhalv10005065m.g, Thhalv10005101m.g, Thhalv10005115m.g, Thhalv10005148m.g, Thhalv10005318m.g, Thhalv10005479m.g, Thhalv10005525m.g, Thhalv10005529m.g, Thhalv10005581m.g, Thhalv10005657m.g, Thhalv10005778m.g,
Thhalv10006134m.g, Thhalv10006528m.g, Thhalv10006896m.g, Thhalv10007280m.g, Thhalv10007760m.g, Thhalv10008033m.g, Thhalv10008134m.g, Thhalv10008200m.g, Thhalv10008889m.g, Thhalv10009106m.g, Thhalv10009109m.g, Thhalv10009266m.g, Thhalv10009320m.g, Thhalv10009394m.g, Thhalv10009571m.g, Thhalv10009692m.g, Thhalv10009703m.g, Thhalv10009768m.g, Thhalv10009962m.g, Thhalv10009977m.g, Thhalv10010045m.g, Thhalv10010300m.g, Thhalv10010637m.g, Thhalv10010761m.g, Thhalv10010838m.g,
Thhalv10010965m.g, Thhalv10011016m.g, Thhalv10011394m.g, Thhalv10011424m.g, Thhalv10011612m.g, Thhalv10011880m.g, Thhalv10012174m.g, Thhalv10012202m.g, Thhalv10012227m.g, Thhalv10012307m.g, Thhalv10012351m.g, Thhalv10012599m.g, Thhalv10013047m.g, Thhalv10013164m.g, Thhalv10013406m.g, Thhalv10013500m.g, Thhalv10013996m.g, Thhalv10014065m.g, Thhalv10014316m.g, Thhalv10014320m.g, Thhalv10014493m.g, Thhalv10014618m.g, Thhalv10014790m.g, Thhalv10014956m.g, Thhalv10015042m.g,
Thhalv10015247m.g, Thhalv10015270m.g, Thhalv10015370m.g, Thhalv10015458m.g, Thhalv10015594m.g, Thhalv10015890m.g, Thhalv10016129m.g, Thhalv10016286m.g, Thhalv10016731m.g, Thhalv10016925m.g, Thhalv10017015m.g, Thhalv10017050m.g, Thhalv10017212m.g, Thhalv10017245m.g, Thhalv10017417m.g, Thhalv10017542m.g, Thhalv10017765m.g, Thhalv10018312m.g, Thhalv10018584m.g, Thhalv10018682m.g, Thhalv10018809m.g, Thhalv10018958m.g, Thhalv10019117m.g, Thhalv10019220m.g, Thhalv10019446m.g,
Thhalv10019541m.g, Thhalv10019569m.g, Thhalv10019600m.g, Thhalv10019679m.g, Thhalv10019728m.g, Thhalv10019765m.g, Thhalv10019796m.g, Thhalv10019827m.g, Thhalv10020002m.g, Thhalv10020065m.g, Thhalv10020257m.g, Thhalv10020533m.g, Thhalv10021527m.g, Thhalv10021639m.g, Thhalv10021692m.g, Thhalv10021816m.g, Thhalv10022057m.g, Thhalv10022255m.g, Thhalv10022311m.g, Thhalv10022312m.g, Thhalv10022530m.g, Thhalv10022609m.g, Thhalv10022873m.g, Thhalv10022928m.g, Thhalv10022983m.g,
Thhalv10023145m.g, Thhalv10023689m.g, Thhalv10023746m.g, Thhalv10023829m.g, Thhalv10024088m.g, Thhalv10024105m.g, Thhalv10024166m.g, Thhalv10024362m.g, Thhalv10024411m.g, Thhalv10024991m.g, Thhalv10025095m.g, Thhalv10025126m.g, Thhalv10025164m.g, Thhalv10025634m.g, Thhalv10025673m.g, Thhalv10025754m.g, Thhalv10025908m.g, Thhalv10026114m.g, Thhalv10026181m.g, Thhalv10026255m.g, Thhalv10026282m.g, Thhalv10026304m.g, Thhalv10026426m.g, Thhalv10026752m.g, Thhalv10026788m.g,
Thhalv10026813m.g, Thhalv10026863m.g, Thhalv10027140m.g, Thhalv10027439m.g, Thhalv10027524m.g, Thhalv10028026m.g, Thhalv10028028m.g, Thhalv10028029m.g, Thhalv10028061m.g, Thhalv10028111m.g, Thhalv10028115m.g, Thhalv10028130m.g, Thhalv10028156m.g, Thhalv10028249m.g, Thhalv10028317m.g, Thhalv10028333m.g, Thhalv10028548m.g, Thhalv10028593m.g, Thhalv10029107m.g, Thhalv10029187m.g, Thhalv10029277m.g, Thhalv10029287m.g, Thhalv10029498m.g, Thhalv10029534m.g
